Organism: Beta vulgaris
Source: MapMan bin assignment (PLAZA 5.0)

Genes assigned to this bin (4):
EL10Ac3g06559, EL10Ac4g08910, EL10Ac8g18504, EL10Ac9g22004

MapMan bin: Vesicle trafficking > post-Golgi trafficking > vesicle tethering > RAB-GTPase activities > F-class RAB GTPase
Identifier: 22.3.4.1.6
Parent bin: Vesicle trafficking > post-Golgi trafficking > vesicle tethering > RAB-GTPase activities
